Glycerol degradation via glycerol kinase pathway in Mola mola

Class: Polyol metabolism. Proteins placed by automatic annotation (unreviewed entries).

Other members. Genes: ENSMMOG00000013398.1 (A0A3Q3WJ39), ENSMMOG00000018092.1 (A0A3Q3X6F1), ENSMMOG00000019291.1 (A0A3Q4BUL5)
